Cholesterol metabolism in Microbacterium gubbeenense DSM 15944
Subsystem of AGORA2 Microbacterium gubbeenense DSM 15944, a genome-scale metabolic model of Microbacterium gubbeenense DSM 15944, version 2.01. It holds 4 reactions and 4 genes.
Reactions are grouped by the subsystem they have in other AGORA2 strains.

1. Dimethylallyltranstransferase, EC 2.5.1.1
   Dimethylallyl diphosphate + Isopentenyl diphosphate → Geranyl diphosphate + Diphosphate  (cytoplasm)
   Genes: unknown gene and g.207197.CDS.373 and unknown gene and g.207197.CDS.810

2. Geranyltranstransferase, EC 2.5.1.10
   Geranyl diphosphate + Isopentenyl diphosphate → Farnesyl diphosphate + Diphosphate  (cytoplasm)
   Genes: g.207197.CDS.810 and unknown gene and g.207197.CDS.373 and unknown gene

3. Farnesyltranstransferase, EC 2.5.1.29
   Farnesyl diphosphate + Isopentenyl diphosphate → 2-trans,6-trans,10-trans-geranylgeranyl diphosphate(3-) + Diphosphate  (cytoplasm)
   Genes: g.207197.CDS.810 or g.207197.CDS.2752

4. (S)-2,3-epoxysqualene synthase, EC 5.4.99.7
   lanosterol → (S)-2,3-epoxysqualene  (cytoplasm)
   Genes: g.207197.CDS.279